Disease: Beaulieu-Boycott-Innes Syndrome
Species: Mus musculus
Database: Rat Genome Database disease ontology annotations
Identifier: DOID:9006768
Synonyms: BBIS; microcephaly, mental retardation, and distinctive facies, with cardiac and genitourinary malformations; THOC6-RELATED CONDITION; THOC6-related developmental delay-microcephaly-facial dysmorphism syndrome
Parent terms: is a intellectual disability; is a microcephaly; is a congenital heart disease; is a syndrome; is a Facies; is a Urogenital Abnormalities; is a Developmental Disabilities
Evidence codes: ISO sequence orthology

Genes annotated directly (1):
- Thoc6 (THO complex 6): ISO from OMIM; ISO from ClinVar PMID:18414213
